Organism: Phytophthora palmivora. Proteins placed by automatic annotation (unreviewed entries).

Other members. Genes: PHPALM_36151 (A0A2P4X0N0)

Pathway: phosphatidylethanolamine biosynthesis (phospholipid metabolism) in Phytophthora palmivora.
